Styrene degradation - Vreelandella alkaliphila
KEGG pathway halk00643
Organism: Vreelandella alkaliphila (Prokaryotes > Bacteria > other Gammaproteobacteria > Vreelandella)
The steps and any description are KEGG's general ones. This genome's genes are matched to them by orthology.
Class: Metabolism > Xenobiotics biodegradation and metabolism

## Reactions
Homogentisate => 4-Maleylacetoacetate. Homogentisate + Oxygen <=> 4-Maleylacetoacetate (R02519, EC 1.13.11.5). Catalysed by homogentisate 1,2-dioxygenase: CUU95_07565.
4-Maleylacetoacetate <=> 4-Fumarylacetoacetate (R03181, EC 5.2.1.2). Catalysed by maleylacetoacetate isomerase: maiA (CUU95_07555).
4-Fumarylacetoacetate => Fumarate + Acetoacetate. Acetoacetate + Fumarate <=> 4-Fumarylacetoacetate + H2O (R01364, EC 3.7.1.2). Catalysed by fumarylacetoacetate (FAA) hydrolase: CUU95_07560.
Acrylic acid => Propenoyl-CoA. Acetyl-CoA + Acrylic acid <=> Acetate + Propenoyl-CoA (R05509, EC 2.8.3.12). Catalysed by glutaconate CoA-transferase, subunit A: CUU95_07445; glutaconate CoA-transferase, subunit B: CUU95_07450.
Acrylamide => Acrylic acid. Acrylic acid + Ammonia <=> Acrylamide + H2O (R05551, EC 3.5.1.4). Catalysed by amidase: CUU95_12960.
2-Phenylacetamide => Phenylacetic acid. 2-Phenylacetamide + H2O <=> Phenylacetic acid + Ammonia (R02540, EC 3.5.1.4). Catalysed by amidase: CUU95_12960.
